A KEGG organism pathway
Organism: Streptomyces flavofungini (Prokaryotes > Bacteria > Actinomycetota > Streptomyces)
The steps and any description are KEGG's general ones. This genome's genes are matched to them by orthology.

## Reaction sequence 1 (genes listed for only part of it)
(1) Pyruvate => (R)-2-Methylmalate. Reaction R07399. No gene is listed for this step.
(2) (R)-2-Methylmalate <=> 2-Methylmaleate. (R)-2-Methylmalate <=> 2-Methylmaleate + H2O (R03896, EC 4.2.1.35). Catalysed by 3-isopropylmalate/(R)-2-methylmalate dehydratase large subunit: leuC (QUY26_10590); 3-isopropylmalate/(R)-2-methylmalate dehydratase small subunit: leuD (QUY26_10585).
(3) 2-Methylmaleate <=> D-erythro-3-Methylmalate. 2-Methylmaleate + H2O <=> D-erythro-3-Methylmalate (R03898, EC 4.2.1.35). Catalysed by 3-isopropylmalate/(R)-2-methylmalate dehydratase large subunit: leuC; 3-isopropylmalate/(R)-2-methylmalate dehydratase small subunit: leuD.
(4) D-erythro-3-Methylmalate <=> 2-Oxobutanoate. 2-Oxobutanoate + CO2 + NADH + H+ <=> D-erythro-3-Methylmalate + NAD+ (R00994, EC 1.1.1.85). Catalysed by 3-isopropylmalate dehydrogenase: QUY26_10800.

## Further reactions
* Pyruvate => (S)-2-Acetolactate. (S)-2-Acetolactate + CO2 <=> 2 Pyruvate (R00226, EC 2.2.1.6). Catalysed by acetolactate synthase I/II/III large subunit: QUY26_10910, QUY26_25500; acetolactate synthase I/III small subunit: ilvN (QUY26_10905).
* Itaconate <=> Itaconyl-CoA. ATP + Itaconate + CoA <=> ADP + Orthophosphate + Itaconyl-CoA (R02404, EC 6.2.1.5). Catalysed by succinyl-CoA synthetase alpha subunit: sucD (QUY26_06365), sucD (QUY26_14925); succinyl-CoA synthetase beta subunit: sucC (QUY26_06370), sucC (QUY26_14930).
* Itaconyl-CoA <=> Itaconate. Succinyl-CoA + Itaconate <=> Succinate + Itaconyl-CoA (R02407, EC 2.8.3.-). Catalysed by itaconate CoA-transferase: QUY26_34680.
* (S)-2-Methylmalate <=> (3S)-Citramalyl-CoA. Succinyl-CoA + (S)-2-Methylmalate <=> Succinate + (3S)-Citramalyl-CoA (R03154, EC 2.8.3.22). Catalysed by itaconate CoA-transferase: QUY26_34680.

The pathway described above: C5-Branched dibasic acid metabolism - Streptomyces flavofungini
KEGG pathway sfp00660
Class: Metabolism > Carbohydrate metabolism
